Organism: Rhodomicrobium udaipurense. Proteins placed by automatic annotation (unreviewed entries).

Member: diacylglycerol O-acyltransferase (EC 2.3.1.20). Genes: JDN41_04275 (A0A8I1KGI1)
  an acyl-CoA + a 1,2-diacyl-sn-glycerol = a triacyl-sn-glycerol + CoA [RHEA:10868]

Pathway: triacylglycerol biosynthesis (glycerolipid metabolism) in Rhodomicrobium udaipurense.
